Organism: Equus caballus

Ligands in cell-cell communication lists:
SVEP1: listed by ConnectomeDB2025; inferred from the human pair; PMID 36792666

Receptor: PEAR1